One subsystem of EMBL GEMs Verminephrobacter eiseniae EF01 2, a genome-scale metabolic model of Verminephrobacter eiseniae EF01 2: 74 reactions and 4 genes.
The model file names no subsystems; reactions are grouped by the subsystem or pathway that their identifiers have in BiGG, VMH, KEGG or MetaCyc, so a group may be only a fragment of its pathway.

reaction | equation | compartment | EC | gene rule | PMID
3 hydroxyphenylacetic acid transport via diffusion extracellular to periplasm | 3 Hydroxyphenylacetic acid [extracellular space] ⇌ 3 Hydroxyphenylacetic acid [periplasm] | several | - | WP_011810989.1 | -
3-hydroxypropionate transport via diffusion (extracellular to periplasm) | 3-Hydroxypropanoate [extracellular space] ⇌ 3-Hydroxypropanoate [periplasm] | several | - | - | -
Acetate transport via diffusion (extracellular to periplasm) | Acetate [extracellular space] ⇌ Acetate [periplasm] | several | - | WP_011808801.1 | -
L-alanine transport via diffusion (extracellular to periplasm) | L-Alanine [extracellular space] ⇌ L-Alanine [periplasm] | several | - | - | -
Allantoin transport via diffusion (extracellular to periplasm) | Allantoin [extracellular space] ⇌ Allantoin [periplasm] | several | - | - | -
GlcNAc-anhMurNAc transport via diffusion (extracellular to periplasm) | N-Acetyl-D-glucosamine(anhydrous)N-Acetylmuramic acid [extracellular space] ⇌ N-Acetyl-D-glucosamine(anhydrous)N-Acetylmuramic acid [periplasm] | several | - | - | -
L-asparagine transport via diffusion (extracellular to periplasm) | L-Asparagine [extracellular space] ⇌ L-Asparagine [periplasm] | several | - | - | -
L-aspartate transport via diffusion (extracellular to periplasm) | L-Aspartate [extracellular space] ⇌ L-Aspartate [periplasm] | several | - | - | -
Butanesulfonate transport via diffusion (extracellular to periplasm) | Butanesulfonate [extracellular space] ⇌ Butanesulfonate [periplasm] | several | - | WP_011808801.1 | -
Butyrate transport via diffusion (extracellular to periplasm) | Butyrate (n-C4:0) [extracellular space] ⇌ Butyrate (n-C4:0) [periplasm] | several | - | WP_011808801.1 | -
Calcium (Ca+2) transport via diffusion (extracellular to periplasm) | Calcium [extracellular space] ⇌ Calcium [periplasm] | several | 3.6.3.8 | WP_011808801.1 | -
Choline transport via diffusion (extracellular to periplasm) | Choline [extracellular space] ⇌ Choline [periplasm] | several | - | - | -
Chloride (Cl-1) transport via diffusion (extracellular to periplasm) | Chloride [extracellular space] ⇌ Chloride [periplasm] | several | - | WP_011808801.1 | -
CO2 transport via diffusion (extracellular to periplasm) | CO2 [extracellular space] ⇌ CO2 [periplasm] | several | - | WP_011808801.1 | -
Cobalt (Co+2) transport via diffusion (extracellular to periplasm) | Co2+ [extracellular space] ⇌ Co2+ [periplasm] | several | - | WP_011808801.1 | -
Copper (Cu+2) transport via diffusion (extracellular to periplasm) | Cu2+ [extracellular space] ⇌ Cu2+ [periplasm] | several | - | WP_011808801.1 | -
D-arabinose transport via diffusion (extracellular to periplasm) | D Arabinose [extracellular space] ⇌ D Arabinose [periplasm] | several | - | WP_011810989.1 | -
Decanoate transport via diffusion (extracellular to periplasm) | Decanoate (n-C10:0) [extracellular space] ⇌ Decanoate (n-C10:0) [periplasm] | several | - | - | -
Ethanesulfonate transport via diffusion (extracellular to periplasm) | Ethanesulfonate [extracellular space] ⇌ Ethanesulfonate [periplasm] | several | - | WP_011808801.1 | -
Ethanol transport via diffusion (extracellular to periplasm) | Ethanol [extracellular space] ⇌ Ethanol [periplasm] | several | - | WP_011808801.1 | -
Iron (II) transport via diffusion (extracellular to periplasm) | Fe2+ [extracellular space] ⇌ Fe2+ [periplasm] | several | - | WP_011808801.1 | -
Iron (III) transport via diffusion (extracellular to periplasm) | Fe3+ [extracellular space] ⇌ Fe3+ [periplasm] | several | - | WP_011808801.1 | -
Formate transport via diffusion (extracellular to periplasm) | Formate [extracellular space] ⇌ Formate [periplasm] | several | - | WP_011808801.1 | -
Fumarate transport via diffusion (extracellular to periplasm) | Fumarate [extracellular space] ⇌ Fumarate [periplasm] | several | - | - | -
Glycero-3-phosphoethanolamine transport via diffusion (extracellular to periplasm) | Sn-Glycero-3-phosphoethanolamine [extracellular space] ⇌ Sn-Glycero-3-phosphoethanolamine [periplasm] | several | - | - | -
L-galactonate transport via diffusion (extracellular to periplasm) | L-Galactonate [extracellular space] ⇌ L-Galactonate [periplasm] | several | - | - | -
Glucose transport via diffusion (extracellular to periplasm) | D-Glucose [extracellular space] ⇌ D-Glucose [periplasm] | several | - | WP_041950675.1 | -
D-glucuronat transport via diffusion (extracellular to periplasm) | D-Glucuronate [extracellular space] ⇌ D-Glucuronate [periplasm] | several | - | WP_011808801.1 | -
L-glutamine transport via diffusion (extracellular to periplasm) | L-Glutamine [extracellular space] ⇌ L-Glutamine [periplasm] | several | - | - | -
Glycine betaine transport via diffusion (extracellular to periplasm) | Glycine betaine [extracellular space] ⇌ Glycine betaine [periplasm] | several | - | - | -
Glycerol transport via diffusion (extracellular to periplasm) | Glycerol [extracellular space] ⇌ Glycerol [periplasm] | several | - | WP_011808801.1 | -
Glutathione transport via diffusion (extracellular to periplasm) | Reduced glutathione [extracellular space] ⇌ Reduced glutathione [periplasm] | several | - | - | -
H2O transport via diffusion (extracellular to periplasm) | H2O [extracellular space] ⇌ H2O [periplasm] | several | - | WP_011808801.1 or WP_011810842.1 (can also be spontaneous) | -
Hydrogen transport via diffusion (extracellular to periplasm) | H2 [extracellular space] ⇌ H2 [periplasm] | several | - | WP_011808801.1 | -
Proton transport via diffusion (extracellular to periplasm) | H+ [extracellular space] ⇌ H+ [periplasm] | several | - | WP_011808801.1 | -
Hypoxanthine transport via diffusion (extracellular to periplasm) | Hypoxanthine [extracellular space] ⇌ Hypoxanthine [periplasm] | several | - | WP_011808801.1 | -
L-isoleucine transport via diffusion (extracellular to periplasm) | L-Isoleucine [extracellular space] ⇌ L-Isoleucine [periplasm] | several | - | WP_011808801.1 | -
Isethionate transport via diffusion (extracellular to periplasm) | Isethionic acid [extracellular space] ⇌ Isethionic acid [periplasm] | several | - | WP_011808801.1 | -
Potassium transport via diffusion (extracellular to periplasm) | Potassium [extracellular space] ⇌ Potassium [periplasm] | several | - | WP_011808801.1 | -
L-leucine transport via diffusion (extracellular to periplasm) | L-Leucine [extracellular space] ⇌ L-Leucine [periplasm] | several | - | WP_011808801.1 | -
L-lysine transport via diffusion (extracellular to periplasm) | L-Lysine [extracellular space] ⇌ L-Lysine [periplasm] | several | - | WP_011808801.1 | -
D-Malate transport via diffusion (extracellular to periplasm) | D-Malate [extracellular space] ⇌ D-Malate [periplasm] | several | - | - | -
Methanol transport via diffusion (extracellular to periplasm) | Methanol [extracellular space] ⇌ Methanol [periplasm] | several | - | WP_011808801.1 | -
Magnesium (Mg+2) transport via diffusion (extracellular to periplasm) | Magnesium [extracellular space] ⇌ Magnesium [periplasm] | several | - | WP_011808801.1 | -
Manganese (Mn+2) transport via diffusion (extracellular to periplasm) | Mn2+ [extracellular space] ⇌ Mn2+ [periplasm] | several | - | WP_011808801.1 | -
Molybdate transport via diffusion (extracellular to periplasm) | Molybdate [extracellular space] ⇌ Molybdate [periplasm] | several | - | WP_011808801.1 | -
Methanesulfonate transport via diffusion (extracellular to periplasm) | Methanesulfonate [extracellular space] ⇌ Methanesulfonate [periplasm] | several | - | WP_011808801.1 | -
Sodium transport via diffusion (extracellular to periplasm) | Sodium [extracellular space] ⇌ Sodium [periplasm] | several | - | WP_011808801.1 | -
Ammonia transport via diffusion (extracellular to periplasm) | Ammonium [extracellular space] ⇌ Ammonium [periplasm] | several | - | WP_011808801.1 (can also be spontaneous) | -
Nickel transport via diffusion (extracellular to periplasm) | Nickel [extracellular space] ⇌ Nickel [periplasm] | several | - | WP_011808801.1 | -
Nitrite transport via diffusion (extracellular to periplasm) | Nitrite [extracellular space] ⇌ Nitrite [periplasm] | several | - | WP_011808801.1 | -
Nitrate transport via diffusion (extracellular to periplasm) | Nitrate [extracellular space] ⇌ Nitrate [periplasm] | several | - | WP_011808801.1 | -
Oxaloacetate transport via diffusion extracellular to periplasm | Oxaloacetate [extracellular space] ⇌ Oxaloacetate [periplasm] | several | 5.3.2.2 | - | -
Octanoate transport via diffusion (extracellular to periplasm) | Octanoate (n-C8:0) [extracellular space] ⇌ Octanoate (n-C8:0) [periplasm] | several | - | - | -
Ornithine transport via diffusion (extracellular to periplasm) | Ornithine [extracellular space] ⇌ Ornithine [periplasm] | several | - | - | -
Orotate transport via diffusion (extracellular to periplasm) | Orotate [extracellular space] ⇌ Orotate [periplasm] | several | - | - | -
L-phenylalanine transport via diffusion (extracellular to periplasm) | L-Phenylalanine [extracellular space] ⇌ L-Phenylalanine [periplasm] | several | - | - | -
Phosphate transport via diffusion (extracellular to periplasm) | Phosphate [extracellular space] ⇌ Phosphate [periplasm] | several | - | WP_011808801.1 | -
Propionate transport via diffusion | Propionate (n-C3:0) [extracellular space] ⇌ Propionate (n-C3:0) [periplasm] | several | - | WP_011808801.1 | -
L-Prolinylglycine transport via diffusion (extracellular to periplasm) | L-Prolinylglycine [extracellular space] ⇌ L-Prolinylglycine [periplasm] | several | - | - | -
Putrescine transport via diffusion (extracellular to periplasm) | Putrescine [extracellular space] ⇌ Putrescine [periplasm] | several | - | - | -
Pyruvate transport via diffusion (extracellular to periplasm) | Pyruvate [extracellular space] ⇌ Pyruvate [periplasm] | several | - | WP_011808801.1 | -
Ribose transport via diffusion (extracellular to periplasm) | D-Ribose [extracellular space] ⇌ D-Ribose [periplasm] | several | - | - | -
Shikimate transport via diffusion (extracellular to periplasm) | Shikimate [extracellular space] ⇌ Shikimate [periplasm] | several | - | - | -
Sulfite transport via diffusion (extracellular to periplasm) | Sulfite [extracellular space] ⇌ Sulfite [periplasm] | several | - | WP_011808801.1 | -
Sulfate transport via diffusion (extracellular to periplasm) | Sulfate [extracellular space] ⇌ Sulfate [periplasm] | several | - | WP_011808801.1 | -
Spermidine transport via diffusion (extracellular to periplasm) | Spermidine [extracellular space] ⇌ Spermidine [periplasm] | several | - | - | -
D-tartrate transport via diffusion (extracellular to periplasm) | D-tartrate [extracellular space] ⇌ D-tartrate [periplasm] | several | - | - | -
Taurine transport via diffusion (extracellular to periplasm) | Taurine [extracellular space] ⇌ Taurine [periplasm] | several | - | WP_011808801.1 | -
L-tryptophan transport via diffusion (extracellular to periplasm) | L-Tryptophan [extracellular space] ⇌ L-Tryptophan [periplasm] | several | - | - | -
Thiosulfate transport via diffusion (extracellular to periplasm) | Thiosulfate [extracellular space] ⇌ Thiosulfate [periplasm] | several | - | WP_011808801.1 | -
Urea transport via diffusion (extracellular to periplasm) | Urea [extracellular space] ⇌ Urea [periplasm] | several | - | - | -
L-valine transport via diffusion (extracellular to periplasm) | L-Valine [extracellular space] ⇌ L-Valine [periplasm] | several | - | WP_011808801.1 | -
Zinc (Zn+2) transport via diffusion (extracellular to periplasm) | Zinc [extracellular space] ⇌ Zinc [periplasm] | several | - | WP_011808801.1 | -

Genes: WP_011810989.1, WP_011808801.1, WP_041950675.1, WP_011810842.1

Subsystem: Transport, Outer Membrane Porin